Organism: Camelina sativa
Source: PlantRegMap
Method: promoter motif matches that lie in conserved elements or pass the FunTFBS conservation filter

Targets with a functional binding site (FunTFBS) (207):
CRF5, Csa00535s140, Csa01g002510, Csa01g011590, Csa01g011600, Csa01g012030, Csa01g015900, Csa01g017030, Csa01g019700, Csa01g025330, Csa01g025600, Csa01g027540, Csa01g030680, Csa01g041400, Csa02g033490, Csa02g043240, Csa02g043250, Csa02g047630, Csa02g049100, Csa02g055300, Csa02g059310, Csa02g061350, Csa02g061890, Csa02g064490, Csa02g068480,
Csa02g069950, Csa02g075700, Csa03g014180, Csa03g024200, Csa03g024210, Csa03g024770, Csa03g028950, Csa03g031950, Csa03g056580, Csa03g056860, Csa03g061160, Csa04g007560, Csa04g011480, Csa04g022700, Csa04g028800, Csa04g030600, Csa04g047800, Csa05g002870, Csa05g005900, Csa05g018790, Csa05g020880, Csa05g021390, Csa05g035250, Csa05g080090, Csa05g092200,
Csa05g092900, Csa05g095800, Csa06g019820, Csa06g020560, Csa06g021300, Csa06g024270, Csa06g031320, Csa06g037550, Csa06g042710, Csa07g007420, Csa07g007690, Csa07g032190, Csa07g032530, Csa07g046550, Csa07g050400, Csa07g051640, Csa07g053440, Csa07g054790, Csa07g065790, Csa08g005000, Csa08g009130, Csa08g022530, Csa08g023890, Csa08g037410, Csa08g044470,
Csa08g050600, Csa08g050700, Csa08g056220, Csa09g001280, Csa09g005500, Csa09g005510, Csa09g039560, Csa09g039760, Csa09g041170, Csa09g048050, Csa09g059570, Csa09g062280, Csa09g063010, Csa09g067860, Csa09g067910, Csa09g068950, Csa09g072150, Csa09g077160, Csa09g085880, Csa09g091720, Csa09g091790, Csa10g001860, Csa10g007690, Csa10g009050, Csa10g009060,
Csa10g016410, Csa10g044780, Csa10g046930, Csa11g002050, Csa11g004400, Csa11g009970, Csa11g013510, Csa11g017890, Csa11g019360, Csa11g025490, Csa11g025500, Csa11g059440, Csa11g061450, Csa11g064600, Csa11g078670, Csa11g082520, Csa11g082680, Csa11g082950, Csa11g082960, Csa11g094200, Csa11g097320, Csa11g099370, Csa12g001950, Csa12g009140, Csa12g011610,
Csa12g025500, Csa12g061420, Csa12g082010, Csa13g010060, Csa13g010070, Csa13g022680, Csa13g030750, Csa13g033760, Csa13g034060, Csa13g043180, Csa13g053830, Csa14g006370, Csa14g012230, Csa14g016130, Csa14g025600, Csa14g025610, Csa14g026780, Csa14g032150, Csa14g036150, Csa14g058910, Csa14g059250, Csa14g064500, Csa15g006010, Csa15g006020, Csa15g014190,
Csa15g014200, Csa15g017450, Csa15g027290, Csa15g027300, Csa15g034690, Csa15g035960, Csa15g044490, Csa15g050380, Csa15g076830, Csa15g084160, Csa16g004490, Csa16g005490, Csa16g007230, Csa16g015920, Csa16g026600, Csa16g028910, Csa16g030880, Csa16g035290, Csa16g037870, Csa16g041960, Csa16g043290, Csa16g043440, Csa16g043680, Csa16g046420, Csa16g047240,
Csa17g014390, Csa17g018480, Csa17g018490, Csa17g026190, Csa17g026200, Csa17g026790, Csa17g034310, Csa17g039350, Csa17g088350, Csa17g094370, Csa18g018770, Csa18g022250, Csa18g022260, Csa18g022490, Csa18g026660, Csa18g030850, Csa18g034850, Csa19g015060, Csa19g018500, Csa19g027050, Csa19g031580, Csa19g033890, Csa19g054080, Csa19g057870, Csa20g008640,
Csa20g011550, Csa20g017420, Csa20g024420, Csa20g046120, Csa20g049190, Csa20g050410, Csa20g066350

Regulon: Csa01g017710 targets
